DNA damage response > base excision repair (BER) > oxoguanine DNA glycosylase (OGG1)
Selaginella moellendorffii, MapMan bin assignment (PLAZA 5.0)

Identifier: 14.5.2
Parent bin: DNA damage response > base excision repair (BER)

Genes assigned to this bin (1):
- SMO367G0241
